Histidine biosynthesis in Nannocystis poenicansa FL3

Genome GCF_026965555.1 (Myxococcota); 10 of 11 orthologous groups present.

- PrsA, Phosphoribosylpyrophosphate synthetase (COG0462; EC 2.7.6.1): O0S08_RS17465 (WP_269040298.1, 315 aa), O0S08_RS28480 (WP_224193268.1, 315 aa)
- HisG, ATP phosphoribosyltransferase (COG0040; EC 2.4.2.17): O0S08_RS00710 (WP_269036990.1, 251 aa)
- HisI2, Phosphoribosyl-ATP pyrophosphohydrolase (COG0140; EC 3.6.1.31): O0S08_RS00785 (WP_269037005.1, 242 aa)
- HisI1, Phosphoribosyl-AMP cyclohydrolase (COG0139; EC 3.5.4.19): O0S08_RS00785 (WP_269037005.1, 242 aa)
- HisA, Phosphoribosylformimino-5-aminoimidazole carboxamide ribonucleotide (ProFAR) isomerase (COG0106; EC 5.3.1.16): O0S08_RS00795 (WP_269037008.1, 240 aa)
- HisF, Imidazole glycerol-phosphate, synthase subunit (COG0107; EC 4.3.2.10): O0S08_RS00790 (WP_269037006.1, 271 aa)
- HisH, Imidazole glycerol-phosphate synthase, glutamine amidotransferase subunit (COG0118; EC 4.3.2.10): O0S08_RS00800 (WP_269037009.1, 206 aa)
- HisB2, Imidazole glycerol-phosphate dehydratase (COG0131; EC 4.2.1.19): O0S08_RS04605 (WP_269037754.1, 200 aa)
- HisB1/GmhB, Histidinol phosphatase, HAD superfamily (COG0241; EC 3.1.3.15): O0S08_RS26605 (WP_269032089.1, 195 aa), O0S08_RS31310 (WP_269033026.1, 637 aa)
- HisD, Histidinol dehydrogenase (COG0141; EC 1.1.1.23): O0S08_RS04685 (WP_269037769.1, 434 aa)
Not found in this genome: HIS2 (COG1387)
